Eucgr.J00019 targets (part 2 of 6)
Eucalyptus grandis, PlantRegMap

Method: promoter scan with the factor's binding motif, no further support

Genes with the motif in their promoter, continued:
Eucgr.C00169, Eucgr.C00172, Eucgr.C00182, Eucgr.C00183, Eucgr.C00188, Eucgr.C00189, Eucgr.C00195, Eucgr.C00201, Eucgr.C00212, Eucgr.C00213, Eucgr.C00214, Eucgr.C00218, Eucgr.C00221, Eucgr.C00241, Eucgr.C00247, Eucgr.C00250, Eucgr.C00251, Eucgr.C00252, Eucgr.C00253, Eucgr.C00254, Eucgr.C00257, Eucgr.C00272, Eucgr.C00285, Eucgr.C00290, Eucgr.C00293,
Eucgr.C00294, Eucgr.C00299, Eucgr.C00300, Eucgr.C00307, Eucgr.C00322, Eucgr.C00331, Eucgr.C00332, Eucgr.C00333, Eucgr.C00339, Eucgr.C00345, Eucgr.C00347, Eucgr.C00348, Eucgr.C00351, Eucgr.C00354, Eucgr.C00355, Eucgr.C00359, Eucgr.C00361, Eucgr.C00362, Eucgr.C00365, Eucgr.C00368, Eucgr.C00369, Eucgr.C00373, Eucgr.C00375, Eucgr.C00376, Eucgr.C00377,
Eucgr.C00379, Eucgr.C00381, Eucgr.C00389, Eucgr.C00390, Eucgr.C00393, Eucgr.C00398, Eucgr.C00404, Eucgr.C00406, Eucgr.C00408, Eucgr.C00409, Eucgr.C00416, Eucgr.C00421, Eucgr.C00426, Eucgr.C00429, Eucgr.C00436, Eucgr.C00440, Eucgr.C00441, Eucgr.C00448, Eucgr.C00450, Eucgr.C00455, Eucgr.C00459, Eucgr.C00460, Eucgr.C00463, Eucgr.C00467, Eucgr.C00481,
Eucgr.C00482, Eucgr.C00486, Eucgr.C00488, Eucgr.C00496, Eucgr.C00504, Eucgr.C00512, Eucgr.C00513, Eucgr.C00524, Eucgr.C00530, Eucgr.C00541, Eucgr.C00544, Eucgr.C00545, Eucgr.C00546, Eucgr.C00551, Eucgr.C00557, Eucgr.C00561, Eucgr.C00563, Eucgr.C00564, Eucgr.C00570, Eucgr.C00572, Eucgr.C00579, Eucgr.C00582, Eucgr.C00586, Eucgr.C00596, Eucgr.C00602,
Eucgr.C00604, Eucgr.C00605, Eucgr.C00606, Eucgr.C00607, Eucgr.C00608, Eucgr.C00609, Eucgr.C00615, Eucgr.C00617, Eucgr.C00619, Eucgr.C00620, Eucgr.C00622, Eucgr.C00627, Eucgr.C00628, Eucgr.C00632, Eucgr.C00637, Eucgr.C00639, Eucgr.C00643, Eucgr.C00644, Eucgr.C00648, Eucgr.C00652, Eucgr.C00657, Eucgr.C00663, Eucgr.C00667, Eucgr.C00668, Eucgr.C00672,
Eucgr.C00674, Eucgr.C00676, Eucgr.C00677, Eucgr.C00683, Eucgr.C00695, Eucgr.C00708, Eucgr.C00709, Eucgr.C00711, Eucgr.C00712, Eucgr.C00714, Eucgr.C00717, Eucgr.C00719, Eucgr.C00722, Eucgr.C00725, Eucgr.C00728, Eucgr.C00733, Eucgr.C00739, Eucgr.C00740, Eucgr.C00743, Eucgr.C00745, Eucgr.C00746, Eucgr.C00749, Eucgr.C00751, Eucgr.C00753, Eucgr.C00754,
Eucgr.C00756, Eucgr.C00759, Eucgr.C00764, Eucgr.C00767, Eucgr.C00769, Eucgr.C00771, Eucgr.C00772, Eucgr.C00774, Eucgr.C00779, Eucgr.C00781, Eucgr.C00782, Eucgr.C00783, Eucgr.C00784, Eucgr.C00785, Eucgr.C00787, Eucgr.C00798, Eucgr.C00801, Eucgr.C00807, Eucgr.C00816, Eucgr.C00817, Eucgr.C00819, Eucgr.C00822, Eucgr.C00823, Eucgr.C00824, Eucgr.C00828,
Eucgr.C00829, Eucgr.C00835, Eucgr.C00836, Eucgr.C00837, Eucgr.C00839, Eucgr.C00841, Eucgr.C00842, Eucgr.C00843, Eucgr.C00844, Eucgr.C00845, Eucgr.C00846, Eucgr.C00847, Eucgr.C00849, Eucgr.C00850, Eucgr.C00856, Eucgr.C00857, Eucgr.C00861, Eucgr.C00863, Eucgr.C00866, Eucgr.C00867, Eucgr.C00873, Eucgr.C00880, Eucgr.C00893, Eucgr.C00895, Eucgr.C00897,
Eucgr.C00898, Eucgr.C00899, Eucgr.C00902, Eucgr.C00907, Eucgr.C00911, Eucgr.C00915, Eucgr.C00917, Eucgr.C00920, Eucgr.C00926, Eucgr.C00929, Eucgr.C00933, Eucgr.C00941, Eucgr.C00944, Eucgr.C00953, Eucgr.C00954, Eucgr.C00956, Eucgr.C00958, Eucgr.C00961, Eucgr.C00963, Eucgr.C00964, Eucgr.C00965, Eucgr.C00966, Eucgr.C00967, Eucgr.C00970, Eucgr.C00972,
Eucgr.C00974, Eucgr.C00975, Eucgr.C00979, Eucgr.C00981, Eucgr.C00986, Eucgr.C00988, Eucgr.C00989, Eucgr.C00990, Eucgr.C00991, Eucgr.C00999, Eucgr.C01002, Eucgr.C01003, Eucgr.C01004, Eucgr.C01005, Eucgr.C01016, Eucgr.C01019, Eucgr.C01023, Eucgr.C01031, Eucgr.C01036, Eucgr.C01037, Eucgr.C01039, Eucgr.C01041, Eucgr.C01042, Eucgr.C01043, Eucgr.C01045,
Eucgr.C01048, Eucgr.C01056, Eucgr.C01058, Eucgr.C01059, Eucgr.C01062, Eucgr.C01064, Eucgr.C01065, Eucgr.C01067, Eucgr.C01068, Eucgr.C01073, Eucgr.C01074, Eucgr.C01075, Eucgr.C01076, Eucgr.C01078, Eucgr.C01081, Eucgr.C01084, Eucgr.C01088, Eucgr.C01089, Eucgr.C01090, Eucgr.C01096, Eucgr.C01098, Eucgr.C01099, Eucgr.C01100, Eucgr.C01102, Eucgr.C01105,
Eucgr.C01106, Eucgr.C01108, Eucgr.C01109, Eucgr.C01112, Eucgr.C01114, Eucgr.C01117, Eucgr.C01118, Eucgr.C01121, Eucgr.C01125, Eucgr.C01126, Eucgr.C01132, Eucgr.C01135, Eucgr.C01138, Eucgr.C01139, Eucgr.C01140, Eucgr.C01144, Eucgr.C01148, Eucgr.C01168, Eucgr.C01169, Eucgr.C01170, Eucgr.C01171, Eucgr.C01173, Eucgr.C01176, Eucgr.C01177, Eucgr.C01179,
Eucgr.C01182, Eucgr.C01183, Eucgr.C01185, Eucgr.C01186, Eucgr.C01188, Eucgr.C01191, Eucgr.C01196, Eucgr.C01198, Eucgr.C01199, Eucgr.C01201, Eucgr.C01206, Eucgr.C01210, Eucgr.C01217, Eucgr.C01219, Eucgr.C01222, Eucgr.C01223, Eucgr.C01225, Eucgr.C01227, Eucgr.C01233, Eucgr.C01234, Eucgr.C01237, Eucgr.C01242, Eucgr.C01248, Eucgr.C01258, Eucgr.C01261,
Eucgr.C01265, Eucgr.C01266, Eucgr.C01267, Eucgr.C01269, Eucgr.C01273, Eucgr.C01274, Eucgr.C01275, Eucgr.C01277, Eucgr.C01282, Eucgr.C01286, Eucgr.C01288, Eucgr.C01289, Eucgr.C01291, Eucgr.C01292, Eucgr.C01293, Eucgr.C01294, Eucgr.C01295, Eucgr.C01296, Eucgr.C01297, Eucgr.C01300, Eucgr.C01302, Eucgr.C01303, Eucgr.C01306, Eucgr.C01310, Eucgr.C01328,
Eucgr.C01331, Eucgr.C01332, Eucgr.C01334, Eucgr.C01336, Eucgr.C01337, Eucgr.C01345, Eucgr.C01348, Eucgr.C01350, Eucgr.C01353, Eucgr.C01357, Eucgr.C01358, Eucgr.C01367, Eucgr.C01368, Eucgr.C01373, Eucgr.C01374, Eucgr.C01378, Eucgr.C01383, Eucgr.C01385, Eucgr.C01387, Eucgr.C01389, Eucgr.C01393, Eucgr.C01396, Eucgr.C01405, Eucgr.C01411, Eucgr.C01413,
Eucgr.C01415, Eucgr.C01418, Eucgr.C01420, Eucgr.C01423, Eucgr.C01427, Eucgr.C01429, Eucgr.C01432, Eucgr.C01434, Eucgr.C01442, Eucgr.C01464, Eucgr.C01483, Eucgr.C01484, Eucgr.C01496, Eucgr.C01497, Eucgr.C01506, Eucgr.C01508, Eucgr.C01513, Eucgr.C01515, Eucgr.C01516, Eucgr.C01519, Eucgr.C01521, Eucgr.C01524, Eucgr.C01525, Eucgr.C01559, Eucgr.C01569,
Eucgr.C01572, Eucgr.C01573, Eucgr.C01575, Eucgr.C01576, Eucgr.C01583, Eucgr.C01584, Eucgr.C01585, Eucgr.C01586, Eucgr.C01587, Eucgr.C01589, Eucgr.C01598, Eucgr.C01604, Eucgr.C01607, Eucgr.C01611, Eucgr.C01612, Eucgr.C01622, Eucgr.C01623, Eucgr.C01626, Eucgr.C01629, Eucgr.C01632, Eucgr.C01635, Eucgr.C01639, Eucgr.C01651, Eucgr.C01652, Eucgr.C01654,
Eucgr.C01656, Eucgr.C01681, Eucgr.C01683, Eucgr.C01684, Eucgr.C01687, Eucgr.C01690, Eucgr.C01694, Eucgr.C01695, Eucgr.C01699, Eucgr.C01701, Eucgr.C01711, Eucgr.C01716, Eucgr.C01724, Eucgr.C01726, Eucgr.C01727, Eucgr.C01728, Eucgr.C01731, Eucgr.C01732, Eucgr.C01735, Eucgr.C01740, Eucgr.C01741, Eucgr.C01743, Eucgr.C01744, Eucgr.C01745, Eucgr.C01746,
Eucgr.C01747, Eucgr.C01752, Eucgr.C01755, Eucgr.C01757, Eucgr.C01758, Eucgr.C01759, Eucgr.C01760, Eucgr.C01767, Eucgr.C01768, Eucgr.C01769, Eucgr.C01778, Eucgr.C01779, Eucgr.C01784, Eucgr.C01788, Eucgr.C01789, Eucgr.C01790, Eucgr.C01794, Eucgr.C01801, Eucgr.C01811, Eucgr.C01814, Eucgr.C01815, Eucgr.C01818, Eucgr.C01821, Eucgr.C01827, Eucgr.C01829,
Eucgr.C01830, Eucgr.C01844, Eucgr.C01845, Eucgr.C01846, Eucgr.C01857, Eucgr.C01874, Eucgr.C01876, Eucgr.C01880, Eucgr.C01882, Eucgr.C01884, Eucgr.C01893, Eucgr.C01901, Eucgr.C01905, Eucgr.C01910, Eucgr.C01911, Eucgr.C01917, Eucgr.C01931, Eucgr.C01933, Eucgr.C01940, Eucgr.C01942, Eucgr.C01945, Eucgr.C01949, Eucgr.C01950, Eucgr.C01952, Eucgr.C01955,
Eucgr.C01960, Eucgr.C01970, Eucgr.C01990, Eucgr.C01991, Eucgr.C01998, Eucgr.C02004, Eucgr.C02011, Eucgr.C02015, Eucgr.C02019, Eucgr.C02021, Eucgr.C02023, Eucgr.C02078, Eucgr.C02081, Eucgr.C02090, Eucgr.C02092, Eucgr.C02093, Eucgr.C02094, Eucgr.C02102, Eucgr.C02103, Eucgr.C02110, Eucgr.C02113, Eucgr.C02120, Eucgr.C02121, Eucgr.C02123, Eucgr.C02124,
Eucgr.C02125, Eucgr.C02127, Eucgr.C02128, Eucgr.C02133, Eucgr.C02141, Eucgr.C02142, Eucgr.C02144, Eucgr.C02148, Eucgr.C02159, Eucgr.C02160, Eucgr.C02162, Eucgr.C02164, Eucgr.C02165, Eucgr.C02167, Eucgr.C02176, Eucgr.C02183, Eucgr.C02186, Eucgr.C02189, Eucgr.C02193, Eucgr.C02198, Eucgr.C02199, Eucgr.C02201, Eucgr.C02202, Eucgr.C02207, Eucgr.C02208,
Eucgr.C02209, Eucgr.C02215, Eucgr.C02216, Eucgr.C02218, Eucgr.C02221, Eucgr.C02222, Eucgr.C02224, Eucgr.C02226, Eucgr.C02228, Eucgr.C02229, Eucgr.C02231, Eucgr.C02232, Eucgr.C02236, Eucgr.C02237, Eucgr.C02240, Eucgr.C02245, Eucgr.C02252, Eucgr.C02259, Eucgr.C02260, Eucgr.C02263, Eucgr.C02267, Eucgr.C02269, Eucgr.C02274, Eucgr.C02275, Eucgr.C02276,
Eucgr.C02278, Eucgr.C02280, Eucgr.C02284, Eucgr.C02290, Eucgr.C02292, Eucgr.C02294, Eucgr.C02295, Eucgr.C02296, Eucgr.C02298, Eucgr.C02301, Eucgr.C02302, Eucgr.C02307, Eucgr.C02309, Eucgr.C02311, Eucgr.C02312, Eucgr.C02313, Eucgr.C02314, Eucgr.C02320, Eucgr.C02321, Eucgr.C02322, Eucgr.C02332, Eucgr.C02333, Eucgr.C02335, Eucgr.C02342, Eucgr.C02349,
Eucgr.C02351, Eucgr.C02362, Eucgr.C02375, Eucgr.C02379, Eucgr.C02381, Eucgr.C02382, Eucgr.C02385, Eucgr.C02388, Eucgr.C02391, Eucgr.C02392, Eucgr.C02393, Eucgr.C02398, Eucgr.C02399, Eucgr.C02409, Eucgr.C02410, Eucgr.C02411, Eucgr.C02422, Eucgr.C02426, Eucgr.C02427, Eucgr.C02429, Eucgr.C02434, Eucgr.C02439, Eucgr.C02447, Eucgr.C02448, Eucgr.C02457,
Eucgr.C02459, Eucgr.C02460, Eucgr.C02462, Eucgr.C02466, Eucgr.C02482, Eucgr.C02487, Eucgr.C02488, Eucgr.C02495, Eucgr.C02496, Eucgr.C02497, Eucgr.C02501, Eucgr.C02503, Eucgr.C02507, Eucgr.C02508, Eucgr.C02509, Eucgr.C02510, Eucgr.C02511, Eucgr.C02513, Eucgr.C02516, Eucgr.C02517, Eucgr.C02526, Eucgr.C02530, Eucgr.C02534, Eucgr.C02536, Eucgr.C02538,
Eucgr.C02539, Eucgr.C02556, Eucgr.C02568, Eucgr.C02572, Eucgr.C02574, Eucgr.C02592, Eucgr.C02594, Eucgr.C02603, Eucgr.C02604, Eucgr.C02609, Eucgr.C02615, Eucgr.C02618, Eucgr.C02619, Eucgr.C02631, Eucgr.C02634, Eucgr.C02640, Eucgr.C02641, Eucgr.C02643, Eucgr.C02644, Eucgr.C02647, Eucgr.C02649, Eucgr.C02650, Eucgr.C02657, Eucgr.C02658, Eucgr.C02662,
Eucgr.C02665, Eucgr.C02668, Eucgr.C02680, Eucgr.C02684, Eucgr.C02687, Eucgr.C02690, Eucgr.C02692, Eucgr.C02711, Eucgr.C02714, Eucgr.C02717, Eucgr.C02721, Eucgr.C02722, Eucgr.C02724, Eucgr.C02726, Eucgr.C02727, Eucgr.C02731, Eucgr.C02734, Eucgr.C02736, Eucgr.C02739, Eucgr.C02740, Eucgr.C02742, Eucgr.C02744, Eucgr.C02751, Eucgr.C02758, Eucgr.C02760,
Eucgr.C02762, Eucgr.C02766, Eucgr.C02768, Eucgr.C02769, Eucgr.C02776, Eucgr.C02777, Eucgr.C02778, Eucgr.C02779, Eucgr.C02781, Eucgr.C02788, Eucgr.C02789, Eucgr.C02790, Eucgr.C02798, Eucgr.C02804, Eucgr.C02805, Eucgr.C02806, Eucgr.C02811, Eucgr.C02813, Eucgr.C02822, Eucgr.C02829, Eucgr.C02831, Eucgr.C02832, Eucgr.C02833, Eucgr.C02835, Eucgr.C02838,
Eucgr.C02844, Eucgr.C02847, Eucgr.C02857, Eucgr.C02858, Eucgr.C02859, Eucgr.C02860, Eucgr.C02865, Eucgr.C02867, Eucgr.C02871, Eucgr.C02876, Eucgr.C02881, Eucgr.C02882, Eucgr.C02886, Eucgr.C02887, Eucgr.C02888, Eucgr.C02893, Eucgr.C02894, Eucgr.C02899, Eucgr.C02901, Eucgr.C02904, Eucgr.C02911, Eucgr.C02914, Eucgr.C02923, Eucgr.C02924, Eucgr.C02928,
Eucgr.C02935, Eucgr.C02936, Eucgr.C02941, Eucgr.C02944, Eucgr.C02948, Eucgr.C02949, Eucgr.C02957, Eucgr.C02958, Eucgr.C02960, Eucgr.C02962, Eucgr.C02963, Eucgr.C02964, Eucgr.C02966, Eucgr.C02967, Eucgr.C02974, Eucgr.C02975, Eucgr.C02978, Eucgr.C02987, Eucgr.C02988, Eucgr.C02989, Eucgr.C02993, Eucgr.C02996, Eucgr.C03001, Eucgr.C03022, Eucgr.C03023,
Eucgr.C03026, Eucgr.C03028, Eucgr.C03030, Eucgr.C03031, Eucgr.C03032, Eucgr.C03035, Eucgr.C03037, Eucgr.C03055, Eucgr.C03057, Eucgr.C03058, Eucgr.C03063, Eucgr.C03064, Eucgr.C03074, Eucgr.C03077, Eucgr.C03091, Eucgr.C03092, Eucgr.C03098, Eucgr.C03126, Eucgr.C03127, Eucgr.C03134, Eucgr.C03145, Eucgr.C03149, Eucgr.C03157, Eucgr.C03158, Eucgr.C03162,
Eucgr.C03163, Eucgr.C03166, Eucgr.C03167, Eucgr.C03169, Eucgr.C03170, Eucgr.C03173, Eucgr.C03175, Eucgr.C03178, Eucgr.C03181, Eucgr.C03186, Eucgr.C03190, Eucgr.C03191, Eucgr.C03197, Eucgr.C03207, Eucgr.C03214, Eucgr.C03221, Eucgr.C03223, Eucgr.C03227, Eucgr.C03231, Eucgr.C03236, Eucgr.C03253, Eucgr.C03257, Eucgr.C03259, Eucgr.C03260, Eucgr.C03277,
Eucgr.C03287, Eucgr.C03291, Eucgr.C03292, Eucgr.C03293, Eucgr.C03297, Eucgr.C03298, Eucgr.C03299, Eucgr.C03301, Eucgr.C03305, Eucgr.C03306, Eucgr.C03308, Eucgr.C03309, Eucgr.C03313, Eucgr.C03321, Eucgr.C03325, Eucgr.C03328, Eucgr.C03351, Eucgr.C03352, Eucgr.C03353, Eucgr.C03356, Eucgr.C03358, Eucgr.C03374, Eucgr.C03375, Eucgr.C03378, Eucgr.C03397,
Eucgr.C03400, Eucgr.C03402, Eucgr.C03408, Eucgr.C03409, Eucgr.C03411, Eucgr.C03413, Eucgr.C03415, Eucgr.C03416, Eucgr.C03418, Eucgr.C03421, Eucgr.C03423, Eucgr.C03434, Eucgr.C03437, Eucgr.C03457, Eucgr.C03461, Eucgr.C03464, Eucgr.C03469, Eucgr.C03473, Eucgr.C03477, Eucgr.C03478, Eucgr.C03480, Eucgr.C03487, Eucgr.C03495, Eucgr.C03500, Eucgr.C03501,
Eucgr.C03504, Eucgr.C03505, Eucgr.C03516, Eucgr.C03525, Eucgr.C03526, Eucgr.C03528, Eucgr.C03529, Eucgr.C03532, Eucgr.C03543, Eucgr.C03547, Eucgr.C03549, Eucgr.C03551, Eucgr.C03560, Eucgr.C03564, Eucgr.C03569, Eucgr.C03575, Eucgr.C03580, Eucgr.C03591, Eucgr.C03594, Eucgr.C03605, Eucgr.C03610, Eucgr.C03620, Eucgr.C03624, Eucgr.C03626, Eucgr.C03629,
Eucgr.C03634, Eucgr.C03639, Eucgr.C03642, Eucgr.C03643, Eucgr.C03645, Eucgr.C03651, Eucgr.C03658, Eucgr.C03660, Eucgr.C03661, Eucgr.C03665, Eucgr.C03666, Eucgr.C03667, Eucgr.C03677, Eucgr.C03683, Eucgr.C03688, Eucgr.C03689, Eucgr.C03691, Eucgr.C03696, Eucgr.C03701, Eucgr.C03705, Eucgr.C03708, Eucgr.C03710, Eucgr.C03715, Eucgr.C03716, Eucgr.C03718,
Eucgr.C03721, Eucgr.C03724, Eucgr.C03725, Eucgr.C03728, Eucgr.C03729, Eucgr.C03732, Eucgr.C03746, Eucgr.C03758, Eucgr.C03760, Eucgr.C03761, Eucgr.C03763, Eucgr.C03766, Eucgr.C03771, Eucgr.C03775, Eucgr.C03779, Eucgr.C03781, Eucgr.C03786, Eucgr.C03788, Eucgr.C03791, Eucgr.C03792, Eucgr.C03795, Eucgr.C03799, Eucgr.C03802, Eucgr.C03804, Eucgr.C03807,
Eucgr.C03812, Eucgr.C03817, Eucgr.C03818, Eucgr.C03819, Eucgr.C03826, Eucgr.C03830, Eucgr.C03832, Eucgr.C03835, Eucgr.C03844, Eucgr.C03846, Eucgr.C03851, Eucgr.C03859, Eucgr.C03860, Eucgr.C03863, Eucgr.C03875, Eucgr.C03881, Eucgr.C03890, Eucgr.C03894, Eucgr.C03896, Eucgr.C03901, Eucgr.C03906, Eucgr.C03911, Eucgr.C03913, Eucgr.C03941, Eucgr.C03944,
Eucgr.C03951, Eucgr.C03953, Eucgr.C03965, Eucgr.C03966, Eucgr.C03977, Eucgr.C03988, Eucgr.C03990, Eucgr.C03994, Eucgr.C03998, Eucgr.C04002, Eucgr.C04004, Eucgr.C04006, Eucgr.C04007, Eucgr.C04008, Eucgr.C04014, Eucgr.C04016, Eucgr.C04017, Eucgr.C04018, Eucgr.C04019, Eucgr.C04020, Eucgr.C04026, Eucgr.C04027, Eucgr.C04035, Eucgr.C04036, Eucgr.C04038,
Eucgr.C04041, Eucgr.C04042, Eucgr.C04043, Eucgr.C04047, Eucgr.C04050, Eucgr.C04052, Eucgr.C04055, Eucgr.C04056, Eucgr.C04064, Eucgr.C04067, Eucgr.C04068, Eucgr.C04095, Eucgr.C04106, Eucgr.C04108, Eucgr.C04131, Eucgr.C04137, Eucgr.C04140, Eucgr.C04142, Eucgr.C04148, Eucgr.C04149, Eucgr.C04150, Eucgr.C04152, Eucgr.C04155, Eucgr.C04156, Eucgr.C04164,
Eucgr.C04172, Eucgr.C04173, Eucgr.C04174, Eucgr.C04179, Eucgr.C04180, Eucgr.C04183, Eucgr.C04185, Eucgr.C04186, Eucgr.C04188, Eucgr.C04190, Eucgr.C04195, Eucgr.C04196, Eucgr.C04213, Eucgr.C04214, Eucgr.C04215, Eucgr.C04216, Eucgr.C04217, Eucgr.C04218, Eucgr.C04225, Eucgr.C04226, Eucgr.C04231, Eucgr.C04236, Eucgr.C04242, Eucgr.C04245, Eucgr.C04246,
Eucgr.C04252, Eucgr.C04258, Eucgr.C04259, Eucgr.C04260, Eucgr.C04261, Eucgr.C04262, Eucgr.C04266, Eucgr.C04268, Eucgr.C04272, Eucgr.C04273, Eucgr.C04276, Eucgr.C04285, Eucgr.C04286, Eucgr.C04290, Eucgr.C04293, Eucgr.C04297, Eucgr.C04298, Eucgr.C04301, Eucgr.C04303, Eucgr.C04305, Eucgr.C04306, Eucgr.C04310, Eucgr.C04311, Eucgr.C04313, Eucgr.C04321,
Eucgr.C04324, Eucgr.C04326, Eucgr.C04328, Eucgr.C04329, Eucgr.C04333, Eucgr.C04338, Eucgr.C04340, Eucgr.C04343, Eucgr.C04345, Eucgr.C04347, Eucgr.C04349, Eucgr.C04352, Eucgr.C04365, Eucgr.C04368, Eucgr.C04369, Eucgr.C04370, Eucgr.C04374, Eucgr.C04376, Eucgr.C04379, Eucgr.C04382, Eucgr.C04385, Eucgr.C04393, Eucgr.C04395, Eucgr.C04398, Eucgr.C04399,
Eucgr.C04403, Eucgr.C04411, Eucgr.C04421, Eucgr.D00008, Eucgr.D00012, Eucgr.D00014, Eucgr.D00022, Eucgr.D00024, Eucgr.D00027, Eucgr.D00030, Eucgr.D00033, Eucgr.D00034, Eucgr.D00035, Eucgr.D00038, Eucgr.D00046, Eucgr.D00050, Eucgr.D00056, Eucgr.D00063, Eucgr.D00069, Eucgr.D00071, Eucgr.D00073, Eucgr.D00076, Eucgr.D00077, Eucgr.D00078, Eucgr.D00080,
Eucgr.D00084, Eucgr.D00086, Eucgr.D00089, Eucgr.D00092, Eucgr.D00100, Eucgr.D00103, Eucgr.D00105, Eucgr.D00109, Eucgr.D00111, Eucgr.D00115, Eucgr.D00123, Eucgr.D00124, Eucgr.D00126, Eucgr.D00128, Eucgr.D00139, Eucgr.D00161, Eucgr.D00169, Eucgr.D00176, Eucgr.D00177, Eucgr.D00181, Eucgr.D00182, Eucgr.D00183, Eucgr.D00184, Eucgr.D00186, Eucgr.D00194,
Eucgr.D00196, Eucgr.D00207, Eucgr.D00218, Eucgr.D00219, Eucgr.D00222, Eucgr.D00230, Eucgr.D00235, Eucgr.D00236, Eucgr.D00242, Eucgr.D00250, Eucgr.D00253, Eucgr.D00268, Eucgr.D00269, Eucgr.D00271, Eucgr.D00272, Eucgr.D00277, Eucgr.D00282, Eucgr.D00284, Eucgr.D00286, Eucgr.D00288, Eucgr.D00289, Eucgr.D00295, Eucgr.D00299, Eucgr.D00300, Eucgr.D00301,
Eucgr.D00302, Eucgr.D00304, Eucgr.D00308, Eucgr.D00310, Eucgr.D00311, Eucgr.D00320, Eucgr.D00321, Eucgr.D00331, Eucgr.D00334, Eucgr.D00340, Eucgr.D00341, Eucgr.D00343, Eucgr.D00345, Eucgr.D00347, Eucgr.D00349, Eucgr.D00356, Eucgr.D00367, Eucgr.D00371, Eucgr.D00376, Eucgr.D00382, Eucgr.D00398, Eucgr.D00402, Eucgr.D00406, Eucgr.D00407, Eucgr.D00408,
Eucgr.D00411, Eucgr.D00412, Eucgr.D00414, Eucgr.D00415, Eucgr.D00418, Eucgr.D00428, Eucgr.D00429, Eucgr.D00430, Eucgr.D00432, Eucgr.D00438, Eucgr.D00439, Eucgr.D00445, Eucgr.D00447, Eucgr.D00450, Eucgr.D00454, Eucgr.D00455, Eucgr.D00457, Eucgr.D00459, Eucgr.D00460, Eucgr.D00465, Eucgr.D00466, Eucgr.D00475, Eucgr.D00478, Eucgr.D00479, Eucgr.D00480,
Eucgr.D00481, Eucgr.D00483, Eucgr.D00487, Eucgr.D00491, Eucgr.D00508, Eucgr.D00514, Eucgr.D00518, Eucgr.D00531, Eucgr.D00536, Eucgr.D00546, Eucgr.D00553, Eucgr.D00554, Eucgr.D00571, Eucgr.D00577, Eucgr.D00579, Eucgr.D00588, Eucgr.D00590, Eucgr.D00591, Eucgr.D00593, Eucgr.D00594, Eucgr.D00595, Eucgr.D00596, Eucgr.D00597, Eucgr.D00603, Eucgr.D00613,
Eucgr.D00614, Eucgr.D00616, Eucgr.D00621, Eucgr.D00622, Eucgr.D00626, Eucgr.D00629, Eucgr.D00630, Eucgr.D00632, Eucgr.D00634, Eucgr.D00636, Eucgr.D00638, Eucgr.D00639, Eucgr.D00640, Eucgr.D00649, Eucgr.D00657, Eucgr.D00661, Eucgr.D00664, Eucgr.D00666, Eucgr.D00677, Eucgr.D00679, Eucgr.D00682, Eucgr.D00683, Eucgr.D00684, Eucgr.D00694, Eucgr.D00700,
Eucgr.D00706, Eucgr.D00708, Eucgr.D00712, Eucgr.D00722, Eucgr.D00728, Eucgr.D00729, Eucgr.D00730, Eucgr.D00731, Eucgr.D00735, Eucgr.D00738, Eucgr.D00740, Eucgr.D00752, Eucgr.D00755, Eucgr.D00758, Eucgr.D00761, Eucgr.D00768, Eucgr.D00770, Eucgr.D00771, Eucgr.D00772, Eucgr.D00773, Eucgr.D00784, Eucgr.D00794, Eucgr.D00797, Eucgr.D00804, Eucgr.D00812,
Eucgr.D00814, Eucgr.D00815, Eucgr.D00816, Eucgr.D00821, Eucgr.D00822, Eucgr.D00827, Eucgr.D00828, Eucgr.D00830, Eucgr.D00838, Eucgr.D00839, Eucgr.D00844, Eucgr.D00846, Eucgr.D00848, Eucgr.D00849, Eucgr.D00852, Eucgr.D00856, Eucgr.D00858, Eucgr.D00864, Eucgr.D00865, Eucgr.D00870, Eucgr.D00871, Eucgr.D00875, Eucgr.D00877, Eucgr.D00881, Eucgr.D00882,
Eucgr.D00883, Eucgr.D00884, Eucgr.D00895, Eucgr.D00896, Eucgr.D00905, Eucgr.D00906, Eucgr.D00923, Eucgr.D00924, Eucgr.D00927, Eucgr.D00928, Eucgr.D00934, Eucgr.D00935, Eucgr.D00941, Eucgr.D00944, Eucgr.D00947, Eucgr.D00951, Eucgr.D00955, Eucgr.D00963, Eucgr.D00965, Eucgr.D00967, Eucgr.D00969, Eucgr.D00972, Eucgr.D00974, Eucgr.D00977, Eucgr.D00978,
Eucgr.D00981, Eucgr.D00982, Eucgr.D00989, Eucgr.D00992, Eucgr.D00998, Eucgr.D01003, Eucgr.D01004, Eucgr.D01011, Eucgr.D01012, Eucgr.D01016, Eucgr.D01019, Eucgr.D01020, Eucgr.D01026, Eucgr.D01027, Eucgr.D01031, Eucgr.D01033, Eucgr.D01034, Eucgr.D01038, Eucgr.D01039, Eucgr.D01040, Eucgr.D01042, Eucgr.D01050, Eucgr.D01055, Eucgr.D01063, Eucgr.D01066,
Eucgr.D01067, Eucgr.D01069, Eucgr.D01075, Eucgr.D01084, Eucgr.D01087, Eucgr.D01091, Eucgr.D01096, Eucgr.D01100, Eucgr.D01105, Eucgr.D01107, Eucgr.D01114, Eucgr.D01120, Eucgr.D01124, Eucgr.D01125, Eucgr.D01129, Eucgr.D01132, Eucgr.D01133, Eucgr.D01135, Eucgr.D01138, Eucgr.D01141, Eucgr.D01162, Eucgr.D01167, Eucgr.D01169, Eucgr.D01170, Eucgr.D01174,
Eucgr.D01175, Eucgr.D01179, Eucgr.D01180, Eucgr.D01181, Eucgr.D01182, Eucgr.D01183, Eucgr.D01184, Eucgr.D01187, Eucgr.D01192, Eucgr.D01193, Eucgr.D01195, Eucgr.D01202, Eucgr.D01203, Eucgr.D01206, Eucgr.D01223, Eucgr.D01225, Eucgr.D01227, Eucgr.D01229, Eucgr.D01230, Eucgr.D01245, Eucgr.D01248, Eucgr.D01249, Eucgr.D01252, Eucgr.D01257, Eucgr.D01262,
Eucgr.D01269, Eucgr.D01285, Eucgr.D01287, Eucgr.D01291, Eucgr.D01292, Eucgr.D01296, Eucgr.D01297, Eucgr.D01301, Eucgr.D01305, Eucgr.D01308, Eucgr.D01309, Eucgr.D01310, Eucgr.D01312, Eucgr.D01313, Eucgr.D01314, Eucgr.D01316, Eucgr.D01322, Eucgr.D01324, Eucgr.D01330, Eucgr.D01334, Eucgr.D01340, Eucgr.D01347, Eucgr.D01354, Eucgr.D01355, Eucgr.D01358,
Eucgr.D01359, Eucgr.D01368, Eucgr.D01369, Eucgr.D01371, Eucgr.D01372, Eucgr.D01373, Eucgr.D01376, Eucgr.D01382, Eucgr.D01383, Eucgr.D01384, Eucgr.D01385, Eucgr.D01390, Eucgr.D01392, Eucgr.D01393, Eucgr.D01401, Eucgr.D01404, Eucgr.D01406, Eucgr.D01410, Eucgr.D01413, Eucgr.D01414, Eucgr.D01415, Eucgr.D01416, Eucgr.D01417, Eucgr.D01422, Eucgr.D01425,
Eucgr.D01426, Eucgr.D01431, Eucgr.D01437, Eucgr.D01438, Eucgr.D01442, Eucgr.D01453, Eucgr.D01460, Eucgr.D01465, Eucgr.D01468, Eucgr.D01475, Eucgr.D01479, Eucgr.D01482, Eucgr.D01489, Eucgr.D01490, Eucgr.D01499, Eucgr.D01500, Eucgr.D01504, Eucgr.D01508, Eucgr.D01511, Eucgr.D01512, Eucgr.D01515, Eucgr.D01516, Eucgr.D01519, Eucgr.D01526, Eucgr.D01530,
Eucgr.D01533, Eucgr.D01534, Eucgr.D01540, Eucgr.D01550, Eucgr.D01554, Eucgr.D01560, Eucgr.D01569, Eucgr.D01573, Eucgr.D01575, Eucgr.D01582, Eucgr.D01586, Eucgr.D01588, Eucgr.D01596, Eucgr.D01598, Eucgr.D01601, Eucgr.D01602, Eucgr.D01615, Eucgr.D01622, Eucgr.D01625, Eucgr.D01627, Eucgr.D01632, Eucgr.D01635, Eucgr.D01637, Eucgr.D01642, Eucgr.D01645,
Eucgr.D01647, Eucgr.D01648, Eucgr.D01657, Eucgr.D01660, Eucgr.D01665, Eucgr.D01669, Eucgr.D01676, Eucgr.D01679, Eucgr.D01680, Eucgr.D01683, Eucgr.D01685, Eucgr.D01688, Eucgr.D01689, Eucgr.D01698, Eucgr.D01699, Eucgr.D01704, Eucgr.D01707, Eucgr.D01712, Eucgr.D01714, Eucgr.D01717, Eucgr.D01721, Eucgr.D01725, Eucgr.D01730, Eucgr.D01733, Eucgr.D01736,
Eucgr.D01738, Eucgr.D01739, Eucgr.D01744, Eucgr.D01746, Eucgr.D01749, Eucgr.D01750, Eucgr.D01751, Eucgr.D01752, Eucgr.D01753, Eucgr.D01755, Eucgr.D01760, Eucgr.D01762, Eucgr.D01764, Eucgr.D01766, Eucgr.D01772, Eucgr.D01773, Eucgr.D01775, Eucgr.D01781, Eucgr.D01783, Eucgr.D01786, Eucgr.D01788, Eucgr.D01792, Eucgr.D01793, Eucgr.D01803, Eucgr.D01804,
Eucgr.D01812, Eucgr.D01815, Eucgr.D01821, Eucgr.D01827, Eucgr.D01828, Eucgr.D01835, Eucgr.D01837, Eucgr.D01840, Eucgr.D01843, Eucgr.D01846, Eucgr.D01847, Eucgr.D01848, Eucgr.D01850, Eucgr.D01853, Eucgr.D01857, Eucgr.D01861, Eucgr.D01863, Eucgr.D01865, Eucgr.D01867, Eucgr.D01870, Eucgr.D01871, Eucgr.D01873, Eucgr.D01874, Eucgr.D01878, Eucgr.D01881,
Eucgr.D01884, Eucgr.D01890, Eucgr.D01905, Eucgr.D01908, Eucgr.D01910, Eucgr.D01916, Eucgr.D01917, Eucgr.D01921, Eucgr.D01922, Eucgr.D01923, Eucgr.D01933, Eucgr.D01934, Eucgr.D01935, Eucgr.D01939, Eucgr.D01940, Eucgr.D01946, Eucgr.D01947, Eucgr.D01952, Eucgr.D01955, Eucgr.D01959, Eucgr.D01961, Eucgr.D01972, Eucgr.D01973, Eucgr.D01974, Eucgr.D01975,
Eucgr.D01978, Eucgr.D01979, Eucgr.D01984, Eucgr.D01986, Eucgr.D01990, Eucgr.D01992, Eucgr.D01993, Eucgr.D02008, Eucgr.D02012, Eucgr.D02018, Eucgr.D02019, Eucgr.D02020, Eucgr.D02021, Eucgr.D02026, Eucgr.D02031, Eucgr.D02033, Eucgr.D02037, Eucgr.D02040, Eucgr.D02043, Eucgr.D02045, Eucgr.D02046, Eucgr.D02047, Eucgr.D02048, Eucgr.D02053, Eucgr.D02056,
Eucgr.D02066, Eucgr.D02071, Eucgr.D02074, Eucgr.D02079, Eucgr.D02081, Eucgr.D02083, Eucgr.D02084, Eucgr.D02085, Eucgr.D02086, Eucgr.D02089, Eucgr.D02095, Eucgr.D02096, Eucgr.D02097, Eucgr.D02098, Eucgr.D02099, Eucgr.D02102, Eucgr.D02105, Eucgr.D02107, Eucgr.D02110, Eucgr.D02112, Eucgr.D02117, Eucgr.D02118, Eucgr.D02119, Eucgr.D02124, Eucgr.D02126,
Eucgr.D02129, Eucgr.D02133, Eucgr.D02138, Eucgr.D02139, Eucgr.D02142, Eucgr.D02145, Eucgr.D02146, Eucgr.D02147, Eucgr.D02155, Eucgr.D02156, Eucgr.D02165, Eucgr.D02166, Eucgr.D02168, Eucgr.D02170, Eucgr.D02171, Eucgr.D02173, Eucgr.D02177, Eucgr.D02185, Eucgr.D02188, Eucgr.D02189, Eucgr.D02191, Eucgr.D02192, Eucgr.D02193, Eucgr.D02201, Eucgr.D02203,
Eucgr.D02205, Eucgr.D02207, Eucgr.D02210, Eucgr.D02218, Eucgr.D02219, Eucgr.D02220, Eucgr.D02224, Eucgr.D02228, Eucgr.D02230, Eucgr.D02237, Eucgr.D02239, Eucgr.D02240, Eucgr.D02241, Eucgr.D02242, Eucgr.D02245, Eucgr.D02249, Eucgr.D02252, Eucgr.D02253, Eucgr.D02254, Eucgr.D02260, Eucgr.D02263, Eucgr.D02266, Eucgr.D02270, Eucgr.D02282, Eucgr.D02283,
Eucgr.D02286, Eucgr.D02287, Eucgr.D02288, Eucgr.D02290, Eucgr.D02292, Eucgr.D02295, Eucgr.D02296, Eucgr.D02301, Eucgr.D02304, Eucgr.D02305, Eucgr.D02314, Eucgr.D02315, Eucgr.D02317, Eucgr.D02320, Eucgr.D02321, Eucgr.D02322, Eucgr.D02323, Eucgr.D02326, Eucgr.D02327, Eucgr.D02328, Eucgr.D02331, Eucgr.D02333, Eucgr.D02334, Eucgr.D02339, Eucgr.D02343,
Eucgr.D02344, Eucgr.D02345, Eucgr.D02346, Eucgr.D02347, Eucgr.D02348, Eucgr.D02354, Eucgr.D02356, Eucgr.D02360, Eucgr.D02364, Eucgr.D02366, Eucgr.D02371, Eucgr.D02372, Eucgr.D02373, Eucgr.D02378, Eucgr.D02379, Eucgr.D02381, Eucgr.D02383, Eucgr.D02384, Eucgr.D02386, Eucgr.D02387, Eucgr.D02389, Eucgr.D02391, Eucgr.D02394, Eucgr.D02397, Eucgr.D02398,
Eucgr.D02405, Eucgr.D02406, Eucgr.D02411, Eucgr.D02418, Eucgr.D02420, Eucgr.D02422, Eucgr.D02425, Eucgr.D02430, Eucgr.D02431, Eucgr.D02432, Eucgr.D02433, Eucgr.D02434, Eucgr.D02435, Eucgr.D02437, Eucgr.D02441, Eucgr.D02442, Eucgr.D02446, Eucgr.D02451, Eucgr.D02452, Eucgr.D02454, Eucgr.D02456, Eucgr.D02457, Eucgr.D02465, Eucgr.D02466, Eucgr.D02467,
Eucgr.D02468, Eucgr.D02470, Eucgr.D02471, Eucgr.D02473, Eucgr.D02474, Eucgr.D02477, Eucgr.D02481, Eucgr.D02483, Eucgr.D02484, Eucgr.D02485, Eucgr.D02486, Eucgr.D02491, Eucgr.D02492, Eucgr.D02493, Eucgr.D02497, Eucgr.D02498, Eucgr.D02511, Eucgr.D02512, Eucgr.D02520, Eucgr.D02523, Eucgr.D02526, Eucgr.D02530, Eucgr.D02536, Eucgr.D02537, Eucgr.D02540,
Eucgr.D02541, Eucgr.D02544, Eucgr.D02546, Eucgr.D02547, Eucgr.D02548, Eucgr.D02553, Eucgr.D02556, Eucgr.D02558, Eucgr.D02563, Eucgr.D02566, Eucgr.D02568, Eucgr.D02572, Eucgr.D02573, Eucgr.D02574, Eucgr.D02577, Eucgr.D02581, Eucgr.D02582, Eucgr.D02583, Eucgr.D02584, Eucgr.D02585, Eucgr.D02586, Eucgr.D02589, Eucgr.D02596, Eucgr.D02598, Eucgr.D02599,
Eucgr.D02600, Eucgr.D02601, Eucgr.D02602, Eucgr.D02603, Eucgr.D02604, Eucgr.D02607, Eucgr.D02611, Eucgr.D02612, Eucgr.D02615, Eucgr.D02617, Eucgr.D02619, Eucgr.D02621, Eucgr.D02622, Eucgr.D02623, Eucgr.D02625, Eucgr.D02627, Eucgr.D02628, Eucgr.D02631, Eucgr.D02632, Eucgr.D02639, Eucgr.D02640, Eucgr.D02641, Eucgr.D02642, Eucgr.D02644, Eucgr.D02647,
Eucgr.D02651, Eucgr.D02658, Eucgr.D02660, Eucgr.D02664, Eucgr.D02667, Eucgr.E00005, Eucgr.E00006, Eucgr.E00009, Eucgr.E00011, Eucgr.E00015, Eucgr.E00016, Eucgr.E00020, Eucgr.E00023, Eucgr.E00025, Eucgr.E00032, Eucgr.E00036, Eucgr.E00041, Eucgr.E00042, Eucgr.E00043, Eucgr.E00059, Eucgr.E00062, Eucgr.E00064, Eucgr.E00065, Eucgr.E00069, Eucgr.E00082,
Eucgr.E00083, Eucgr.E00084, Eucgr.E00094, Eucgr.E00103, Eucgr.E00104, Eucgr.E00105, Eucgr.E00107, Eucgr.E00109, Eucgr.E00110, Eucgr.E00111, Eucgr.E00113, Eucgr.E00115, Eucgr.E00119, Eucgr.E00121, Eucgr.E00135, Eucgr.E00137, Eucgr.E00138, Eucgr.E00139, Eucgr.E00144, Eucgr.E00162, Eucgr.E00165, Eucgr.E00166, Eucgr.E00168, Eucgr.E00176, Eucgr.E00177,
Eucgr.E00178, Eucgr.E00180, Eucgr.E00181, Eucgr.E00182, Eucgr.E00188, Eucgr.E00193, Eucgr.E00195, Eucgr.E00201, Eucgr.E00205, Eucgr.E00206, Eucgr.E00212, Eucgr.E00214, Eucgr.E00217, Eucgr.E00218, Eucgr.E00219, Eucgr.E00225, Eucgr.E00229, Eucgr.E00234, Eucgr.E00236, Eucgr.E00245, Eucgr.E00246, Eucgr.E00249, Eucgr.E00253, Eucgr.E00255, Eucgr.E00257,
Eucgr.E00258, Eucgr.E00263, Eucgr.E00268, Eucgr.E00270, Eucgr.E00271, Eucgr.E00274, Eucgr.E00277, Eucgr.E00278, Eucgr.E00279, Eucgr.E00281, Eucgr.E00282, Eucgr.E00284, Eucgr.E00288, Eucgr.E00298, Eucgr.E00299, Eucgr.E00305, Eucgr.E00306, Eucgr.E00307, Eucgr.E00310, Eucgr.E00311, Eucgr.E00313, Eucgr.E00315, Eucgr.E00317, Eucgr.E00325, Eucgr.E00326,
Eucgr.E00327, Eucgr.E00328, Eucgr.E00331, Eucgr.E00336, Eucgr.E00339, Eucgr.E00341, Eucgr.E00342, Eucgr.E00345, Eucgr.E00364, Eucgr.E00365, Eucgr.E00367, Eucgr.E00370, Eucgr.E00374, Eucgr.E00377, Eucgr.E00378, Eucgr.E00382, Eucgr.E00385, Eucgr.E00386, Eucgr.E00390, Eucgr.E00394, Eucgr.E00395, Eucgr.E00398, Eucgr.E00400, Eucgr.E00402, Eucgr.E00406
